Organism: Carica papaya
Source: PapayaCyc enzyme list, placed on PMN pathways by enzyme name (computationally predicted pathway/genome database)

Steps:
1. adenosine + ATP => H+ + AMP + ADP (EC 2.7.1.20)
   enzyme: adenosine kinase, encoded by EVM.TU.SUPERCONTIG_92.116

Genes (1): EVM.TU.SUPERCONTIG_92.116

The pathway described above is: adenine and adenosine salvage VI

Identifier: PWY-6619
Pathway class: Adenine and Adenosine Salvage
Evidence in the reference record: computational

Summary (from the reference record of this pathway):
Adenosine nucleotides can be synthesized de novo. In that route AMP (AMP) is synthesized via inosine-5'-phosphate (IMP) and adenylo-succinate, which is converted to AMP by the action of adenylosuccinate lyase (see adenosine nucleotides de novo biosynthesis). Note that the free base adenine or the ribonucleoside adenosine are not produced via the de novo pathway. Many organisms can also recycle adenosine nucleotides by a combination of degradation and salvage pathways. The degradation pathways are responsible for the conversion of the nucleotides to the nucleoside (adenosine) and free base form (adenine), and further degradation to compounds that can be catabolized to basic building blocks (for example, see adenosine nucleotides degradation II). However, both adenosine and adenine can be salvaged by certain enzymes, and be converted back to nucleotide form. The enzyme adenosine kinase (EC 2.7.1.20) can phosphorylate adenosine directly to the mono-nucleotide AMP. The enzyme has been described in bacteria, yeast, plants and animals [PMID 5092557, 8577746, 11115893, 16511094, 17869216, 19329636]. Other routes from adenosine to AMP involve two steps, and are described in adenine and adenosine salvage I and adenine and adenosine salvage II. Either of these routes enables the organism to salvage the degradation products of adenosine nucleotides, and recycle them back to nucleotide form.
